LOC107426336 targets
Ziziphus jujuba, PlantRegMap

Product: auxin response factor 18
Method: promoter scan with the factor's binding motif, no further support

Genes with the motif in their promoter (1267):
LOC107403270, LOC107403275, LOC107403319, LOC107403320, LOC107403374, LOC107403501, LOC107403523, LOC107403529, LOC107403550, LOC107403552, LOC107403575, LOC107403582, LOC107403656, LOC107403704, LOC107403706, LOC107403708, LOC107403715, LOC107403720, LOC107403730, LOC107403747, LOC107403796, LOC107403821, LOC107403862, LOC107403866, LOC107403874,
LOC107403892, LOC107403929, LOC107403975, LOC107403977, LOC107404067, LOC107404075, LOC107404081, LOC107404084, LOC107404100, LOC107404127, LOC107404223, LOC107404274, LOC107404306, LOC107404315, LOC107404358, LOC107404376, LOC107404377, LOC107404395, LOC107404544, LOC107404574, LOC107404662, LOC107404666, LOC107404687, LOC107404713, LOC107404742,
LOC107404761, LOC107404770, LOC107404792, LOC107404901, LOC107404910, LOC107404931, LOC107404936, LOC107404956, LOC107404967, LOC107405025, LOC107405103, LOC107405107, LOC107405108, LOC107405139, LOC107405145, LOC107405151, LOC107405154, LOC107405157, LOC107405210, LOC107405231, LOC107405241, LOC107405304, LOC107405306, LOC107405330, LOC107405337,
LOC107405361, LOC107405393, LOC107405395, LOC107405462, LOC107405487, LOC107405520, LOC107405561, LOC107405567, LOC107405603, LOC107405622, LOC107405631, LOC107405641, LOC107405642, LOC107405654, LOC107405690, LOC107405758, LOC107405759, LOC107405761, LOC107405766, LOC107405779, LOC107405850, LOC107405856, LOC107405874, LOC107405930, LOC107405941,
LOC107405944, LOC107405945, LOC107405949, LOC107405960, LOC107405986, LOC107405991, LOC107406065, LOC107406077, LOC107406078, LOC107406112, LOC107406117, LOC107406158, LOC107406221, LOC107406231, LOC107406309, LOC107406344, LOC107406346, LOC107406359, LOC107406360, LOC107406363, LOC107406371, LOC107406387, LOC107406401, LOC107406413, LOC107406426,
LOC107406427, LOC107406483, LOC107406491, LOC107406512, LOC107406525, LOC107406609, LOC107406729, LOC107406731, LOC107406735, LOC107406888, LOC107406890, LOC107406992, LOC107407002, LOC107407012, LOC107407017, LOC107407033, LOC107407051, LOC107407053, LOC107407097, LOC107407134, LOC107407154, LOC107407179, LOC107407215, LOC107407271, LOC107407272,
LOC107407276, LOC107407296, LOC107407297, LOC107407301, LOC107407320, LOC107407323, LOC107407325, LOC107407329, LOC107407331, LOC107407380, LOC107407468, LOC107407471, LOC107407646, LOC107407667, LOC107407703, LOC107407718, LOC107407737, LOC107407753, LOC107407774, LOC107407821, LOC107407854, LOC107407895, LOC107407937, LOC107407943, LOC107407951,
LOC107407962, LOC107407976, LOC107407985, LOC107408016, LOC107408020, LOC107408027, LOC107408083, LOC107408220, LOC107408233, LOC107408500, LOC107408512, LOC107408548, LOC107408559, LOC107408563, LOC107408623, LOC107408733, LOC107408775, LOC107408847, LOC107408928, LOC107408957, LOC107409033, LOC107409072, LOC107409080, LOC107409162, LOC107409166,
LOC107409173, LOC107409198, LOC107409203, LOC107409304, LOC107409381, LOC107409693, LOC107409717, LOC107409727, LOC107409793, LOC107409796, LOC107409841, LOC107409888, LOC107409947, LOC107410124, LOC107410241, LOC107410287, LOC107410319, LOC107410365, LOC107410372, LOC107410380, LOC107410424, LOC107410470, LOC107410559, LOC107410566, LOC107410582,
LOC107410640, LOC107410657, LOC107410670, LOC107410680, LOC107410681, LOC107410748, LOC107410763, LOC107410824, LOC107410856, LOC107410872, LOC107410873, LOC107410915, LOC107410935, LOC107410936, LOC107410947, LOC107410976, LOC107411001, LOC107411006, LOC107411007, LOC107411008, LOC107411022, LOC107411034, LOC107411066, LOC107411103, LOC107411114,
LOC107411173, LOC107411184, LOC107411196, LOC107411208, LOC107411225, LOC107411329, LOC107411331, LOC107411338, LOC107411384, LOC107411385, LOC107411401, LOC107411408, LOC107411413, LOC107411423, LOC107411440, LOC107411441, LOC107411451, LOC107411458, LOC107411505, LOC107411625, LOC107411669, LOC107411681, LOC107411683, LOC107411696, LOC107411725,
LOC107411801, LOC107411814, LOC107411824, LOC107411907, LOC107411913, LOC107411974, LOC107412051, LOC107412054, LOC107412076, LOC107412084, LOC107412091, LOC107412102, LOC107412126, LOC107412178, LOC107412210, LOC107412248, LOC107412390, LOC107412410, LOC107412430, LOC107412436, LOC107412477, LOC107412496, LOC107412501, LOC107412513, LOC107412535,
LOC107412552, LOC107412559, LOC107412569, LOC107412573, LOC107412577, LOC107412579, LOC107412606, LOC107412607, LOC107412668, LOC107412671, LOC107412688, LOC107412712, LOC107412715, LOC107412727, LOC107412729, LOC107412743, LOC107412770, LOC107412810, LOC107412882, LOC107412895, LOC107412896, LOC107412900, LOC107412901, LOC107412918, LOC107412926,
LOC107412946, LOC107412951, LOC107412959, LOC107412964, LOC107412967, LOC107412988, LOC107412989, LOC107412997, LOC107413002, LOC107413015, LOC107413028, LOC107413048, LOC107413068, LOC107413088, LOC107413128, LOC107413195, LOC107413212, LOC107413253, LOC107413266, LOC107413310, LOC107413336, LOC107413339, LOC107413366, LOC107413406, LOC107413417,
LOC107413435, LOC107413454, LOC107413510, LOC107413529, LOC107413553, LOC107413574, LOC107413597, LOC107413638, LOC107413653, LOC107413686, LOC107413708, LOC107413726, LOC107413771, LOC107413791, LOC107413795, LOC107413815, LOC107413876, LOC107413909, LOC107413916, LOC107413920, LOC107413943, LOC107413971, LOC107414042, LOC107414051, LOC107414080,
LOC107414090, LOC107414098, LOC107414121, LOC107414186, LOC107414214, LOC107414240, LOC107414244, LOC107414253, LOC107414257, LOC107414292, LOC107414303, LOC107414348, LOC107414361, LOC107414385, LOC107414388, LOC107414404, LOC107414407, LOC107414427, LOC107414461, LOC107414481, LOC107414494, LOC107414507, LOC107414519, LOC107414634, LOC107414650,
LOC107414657, LOC107414770, LOC107414858, LOC107414886, LOC107414892, LOC107414896, LOC107414950, LOC107414962, LOC107414980, LOC107414981, LOC107414987, LOC107415021, LOC107415089, LOC107415113, LOC107415125, LOC107415153, LOC107415165, LOC107415167, LOC107415177, LOC107415229, LOC107415230, LOC107415231, LOC107415268, LOC107415308, LOC107415329,
LOC107415332, LOC107415354, LOC107415394, LOC107415406, LOC107415434, LOC107415455, LOC107415476, LOC107415487, LOC107415488, LOC107415493, LOC107415556, LOC107415564, LOC107415580, LOC107415591, LOC107415603, LOC107415607, LOC107415639, LOC107415674, LOC107415705, LOC107415792, LOC107415854, LOC107415862, LOC107415904, LOC107415930, LOC107415945,
LOC107415950, LOC107415952, LOC107415955, LOC107415975, LOC107415985, LOC107415991, LOC107416014, LOC107416043, LOC107416093, LOC107416114, LOC107416142, LOC107416186, LOC107416206, LOC107416271, LOC107416313, LOC107416327, LOC107416375, LOC107416379, LOC107416396, LOC107416411, LOC107416417, LOC107416442, LOC107416456, LOC107416458, LOC107416459,
LOC107416460, LOC107416482, LOC107416489, LOC107416501, LOC107416503, LOC107416554, LOC107416560, LOC107416578, LOC107416632, LOC107416697, LOC107416720, LOC107416723, LOC107416764, LOC107416777, LOC107416785, LOC107416807, LOC107416810, LOC107416832, LOC107416857, LOC107416895, LOC107416905, LOC107416953, LOC107416961, LOC107416986, LOC107417089,
LOC107417096, LOC107417098, LOC107417104, LOC107417144, LOC107417157, LOC107417187, LOC107417232, LOC107417234, LOC107417245, LOC107417246, LOC107417297, LOC107417347, LOC107417348, LOC107417358, LOC107417360, LOC107417364, LOC107417368, LOC107417375, LOC107417387, LOC107417406, LOC107417512, LOC107417614, LOC107417626, LOC107417631, LOC107417658,
LOC107417678, LOC107417689, LOC107417690, LOC107417781, LOC107417789, LOC107417801, LOC107417802, LOC107417914, LOC107418014, LOC107418180, LOC107418194, LOC107418285, LOC107418294, LOC107418316, LOC107418348, LOC107418355, LOC107418363, LOC107418375, LOC107418376, LOC107418384, LOC107418421, LOC107418436, LOC107418489, LOC107418545, LOC107418632,
LOC107418646, LOC107418647, LOC107418739, LOC107418753, LOC107418922, LOC107418923, LOC107418981, LOC107418999, LOC107419001, LOC107419035, LOC107419082, LOC107419093, LOC107419126, LOC107419127, LOC107419181, LOC107419192, LOC107419210, LOC107419224, LOC107419257, LOC107419280, LOC107419284, LOC107419286, LOC107419310, LOC107419311, LOC107419316,
LOC107419330, LOC107419414, LOC107419415, LOC107419473, LOC107419479, LOC107419490, LOC107419505, LOC107419509, LOC107419524, LOC107419526, LOC107419537, LOC107419542, LOC107419565, LOC107419606, LOC107419649, LOC107419681, LOC107419684, LOC107419708, LOC107419735, LOC107419761, LOC107419762, LOC107419781, LOC107419807, LOC107419809, LOC107419836,
LOC107419841, LOC107419847, LOC107419850, LOC107419910, LOC107419931, LOC107419944, LOC107419946, LOC107419953, LOC107419981, LOC107420005, LOC107420016, LOC107420028, LOC107420049, LOC107420054, LOC107420069, LOC107420070, LOC107420085, LOC107420091, LOC107420135, LOC107420157, LOC107420167, LOC107420197, LOC107420237, LOC107420250, LOC107420279,
LOC107420316, LOC107420325, LOC107420343, LOC107420377, LOC107420446, LOC107420468, LOC107420494, LOC107420495, LOC107420506, LOC107420520, LOC107420529, LOC107420531, LOC107420537, LOC107420554, LOC107420564, LOC107420579, LOC107420590, LOC107420634, LOC107420646, LOC107420690, LOC107420693, LOC107420704, LOC107420717, LOC107420772, LOC107420780,
LOC107420781, LOC107420793, LOC107420794, LOC107420840, LOC107420956, LOC107420971, LOC107420978, LOC107421014, LOC107421050, LOC107421067, LOC107421071, LOC107421074, LOC107421096, LOC107421154, LOC107421197, LOC107421210, LOC107421212, LOC107421270, LOC107421297, LOC107421318, LOC107421322, LOC107421329, LOC107421330, LOC107421335, LOC107421339,
LOC107421364, LOC107421383, LOC107421400, LOC107421446, LOC107421456, LOC107421461, LOC107421474, LOC107421497, LOC107421513, LOC107421527, LOC107421543, LOC107421547, LOC107421564, LOC107421567, LOC107421578, LOC107421603, LOC107421621, LOC107421632, LOC107421730, LOC107421768, LOC107421782, LOC107421794, LOC107421800, LOC107421808, LOC107421840,
LOC107421999, LOC107422015, LOC107422025, LOC107422033, LOC107422036, LOC107422207, LOC107422215, LOC107422244, LOC107422324, LOC107422357, LOC107422391, LOC107422399, LOC107422414, LOC107422416, LOC107422466, LOC107422469, LOC107422492, LOC107422523, LOC107422526, LOC107422616, LOC107422690, LOC107422702, LOC107422721, LOC107422772, LOC107422813,
LOC107422835, LOC107422877, LOC107422935, LOC107422939, LOC107423018, LOC107423037, LOC107423065, LOC107423104, LOC107423127, LOC107423128, LOC107423159, LOC107423167, LOC107423173, LOC107423180, LOC107423226, LOC107423233, LOC107423237, LOC107423275, LOC107423305, LOC107423315, LOC107423319, LOC107423332, LOC107423398, LOC107423430, LOC107423448,
LOC107423449, LOC107423459, LOC107423469, LOC107423496, LOC107423541, LOC107423605, LOC107423639, LOC107423644, LOC107423662, LOC107423682, LOC107423687, LOC107423727, LOC107423772, LOC107423788, LOC107423803, LOC107423827, LOC107423839, LOC107423843, LOC107423888, LOC107423893, LOC107423895, LOC107423898, LOC107423911, LOC107423920, LOC107423943,
LOC107423972, LOC107424017, LOC107424023, LOC107424037, LOC107424074, LOC107424135, LOC107424176, LOC107424184, LOC107424190, LOC107424191, LOC107424197, LOC107424210, LOC107424211, LOC107424224, LOC107424243, LOC107424276, LOC107424341, LOC107424367, LOC107424402, LOC107424414, LOC107424445, LOC107424454, LOC107424492, LOC107424539, LOC107424562,
LOC107424564, LOC107424575, LOC107424634, LOC107424644, LOC107424677, LOC107424771, LOC107424837, LOC107424843, LOC107424855, LOC107424866, LOC107424925, LOC107424946, LOC107424967, LOC107424978, LOC107424983, LOC107424989, LOC107424996, LOC107425006, LOC107425065, LOC107425087, LOC107425095, LOC107425130, LOC107425146, LOC107425184, LOC107425243,
LOC107425281, LOC107425298, LOC107425300, LOC107425314, LOC107425323, LOC107425361, LOC107425372, LOC107425390, LOC107425405, LOC107425471, LOC107425481, LOC107425487, LOC107425538, LOC107425571, LOC107425664, LOC107425672, LOC107425707, LOC107425742, LOC107425757, LOC107425776, LOC107425791, LOC107425854, LOC107425867, LOC107425871, LOC107425872,
LOC107425880, LOC107425925, LOC107425950, LOC107425951, LOC107425960, LOC107425962, LOC107425976, LOC107425982, LOC107425993, LOC107426038, LOC107426042, LOC107426048, LOC107426136, LOC107426168, LOC107426178, LOC107426179, LOC107426216, LOC107426229, LOC107426247, LOC107426281, LOC107426282, LOC107426283, LOC107426287, LOC107426355, LOC107426383,
LOC107426413, LOC107426445, LOC107426448, LOC107426463, LOC107426487, LOC107426547, LOC107426553, LOC107426580, LOC107426610, LOC107426629, LOC107426639, LOC107426672, LOC107426694, LOC107426713, LOC107426725, LOC107426734, LOC107426769, LOC107426780, LOC107426813, LOC107426859, LOC107426884, LOC107426886, LOC107426923, LOC107426938, LOC107426948,
LOC107426970, LOC107426984, LOC107426996, LOC107427004, LOC107427005, LOC107427020, LOC107427028, LOC107427076, LOC107427082, LOC107427084, LOC107427093, LOC107427134, LOC107427159, LOC107427215, LOC107427220, LOC107427230, LOC107427280, LOC107427303, LOC107427325, LOC107427327, LOC107427499, LOC107427537, LOC107427592, LOC107427593, LOC107427594,
LOC107427613, LOC107427626, LOC107427652, LOC107427654, LOC107427672, LOC107427703, LOC107427709, LOC107427732, LOC107427740, LOC107427751, LOC107427790, LOC107427811, LOC107427821, LOC107427830, LOC107427862, LOC107427890, LOC107427892, LOC107427894, LOC107427901, LOC107427959, LOC107427974, LOC107427980, LOC107427998, LOC107428010, LOC107428035,
LOC107428054, LOC107428087, LOC107428090, LOC107428118, LOC107428150, LOC107428170, LOC107428198, LOC107428348, LOC107428359, LOC107428363, LOC107428366, LOC107428419, LOC107428462, LOC107428471, LOC107428502, LOC107428507, LOC107428664, LOC107428691, LOC107428732, LOC107428742, LOC107428746, LOC107428752, LOC107428786, LOC107428806, LOC107428816,
LOC107428844, LOC107428869, LOC107428978, LOC107429000, LOC107429025, LOC107429050, LOC107429077, LOC107429081, LOC107429099, LOC107429102, LOC107429125, LOC107429137, LOC107429206, LOC107429216, LOC107429221, LOC107429238, LOC107429272, LOC107429285, LOC107429309, LOC107429342, LOC107429364, LOC107429377, LOC107429395, LOC107429407, LOC107429413,
LOC107429435, LOC107429516, LOC107429560, LOC107429641, LOC107429655, LOC107429656, LOC107429671, LOC107429682, LOC107429733, LOC107429781, LOC107429799, LOC107429819, LOC107429827, LOC107429861, LOC107429945, LOC107429974, LOC107430044, LOC107430054, LOC107430062, LOC107430075, LOC107430078, LOC107430091, LOC107430097, LOC107430115, LOC107430126,
LOC107430143, LOC107430148, LOC107430150, LOC107430186, LOC107430221, LOC107430233, LOC107430235, LOC107430284, LOC107430296, LOC107430339, LOC107430346, LOC107430350, LOC107430354, LOC107430378, LOC107430383, LOC107430439, LOC107430467, LOC107430494, LOC107430498, LOC107430567, LOC107430577, LOC107430578, LOC107430618, LOC107430627, LOC107430714,
LOC107430719, LOC107430721, LOC107430744, LOC107430748, LOC107430802, LOC107430807, LOC107430851, LOC107430871, LOC107430895, LOC107430940, LOC107431095, LOC107431102, LOC107431121, LOC107431177, LOC107431185, LOC107431246, LOC107431248, LOC107431261, LOC107431264, LOC107431301, LOC107431306, LOC107431388, LOC107431392, LOC107431408, LOC107431413,
LOC107431462, LOC107431466, LOC107431472, LOC107431479, LOC107431507, LOC107431531, LOC107431533, LOC107431557, LOC107431564, LOC107431574, LOC107431584, LOC107431597, LOC107431606, LOC107431622, LOC107431663, LOC107431706, LOC107431762, LOC107431792, LOC107431867, LOC107431883, LOC107431894, LOC107431911, LOC107431937, LOC107431961, LOC107432029,
LOC107432062, LOC107432096, LOC107432114, LOC107432156, LOC107432176, LOC107432192, LOC107432218, LOC107432232, LOC107432238, LOC107432241, LOC107432251, LOC107432269, LOC107432319, LOC107432328, LOC107432342, LOC107432357, LOC107432383, LOC107432398, LOC107432401, LOC107432442, LOC107432444, LOC107432455, LOC107432494, LOC107432495, LOC107432521,
LOC107432526, LOC107432547, LOC107432559, LOC107432565, LOC107432609, LOC107432612, LOC107432641, LOC107432642, LOC107432673, LOC107432694, LOC107432705, LOC107432749, LOC107432751, LOC107432784, LOC107432785, LOC107432828, LOC107432863, LOC107432872, LOC107432881, LOC107432898, LOC107432924, LOC107432955, LOC107432962, LOC107432971, LOC107432994,
LOC107432997, LOC107433011, LOC107433076, LOC107433079, LOC107433090, LOC107433125, LOC107433156, LOC107433161, LOC107433188, LOC107433204, LOC107433222, LOC107433270, LOC107433272, LOC107433322, LOC107433328, LOC107433357, LOC107433395, LOC107433397, LOC107433401, LOC107433436, LOC107433447, LOC107433467, LOC107433468, LOC107433526, LOC107433544,
LOC107433577, LOC107433605, LOC107433617, LOC107433624, LOC107433649, LOC107433676, LOC107433694, LOC107433729, LOC107433734, LOC107433742, LOC107433744, LOC107433765, LOC107433799, LOC107433816, LOC107433866, LOC107433867, LOC107433901, LOC107433907, LOC107433925, LOC107433934, LOC107433937, LOC107433981, LOC107433986, LOC107434037, LOC107434072,
LOC107434073, LOC107434098, LOC107434128, LOC107434161, LOC107434165, LOC107434201, LOC107434228, LOC107434268, LOC107434297, LOC107434323, LOC107434339, LOC107434404, LOC107434445, LOC107434547, LOC107434566, LOC107434570, LOC107434607, LOC107434633, LOC107434652, LOC107434656, LOC107434661, LOC107434667, LOC107434672, LOC107434719, LOC107434740,
LOC107434759, LOC107434762, LOC107434804, LOC107434864, LOC107434902, LOC107435028, LOC107435063, LOC107435113, LOC107435140, LOC107435185, LOC107435258, LOC107435279, LOC107435289, LOC107435317, LOC107435441, LOC107435450, LOC107435468, LOC107435508, LOC107435554, LOC107435568, LOC107435654, LOC107435664, LOC107435759, LOC107435774, LOC107435825,
LOC107435837, LOC107435845, LOC107435863, LOC107435874, LOC107435880, LOC107435945, TRNAA-UGC, TRNAC-GCA, TRNAD-GUC, TRNAF-GAA, TRNAG-UCC, TRNAH-GUG, TRNAL-AAG, TRNAQ-UUG, TRNAR-ACG, TRNAR-UCG, TRNAR-UCU
